Organism: Gordonia mangrovi. Proteins placed by automatic annotation (unreviewed entries).

Member: D-alanine--D-alanine ligase (EC 6.3.2.4). Genes: ddl (GIY30_09830, A0A6L7GSM6)
  2 D-alanine + ATP = D-alanyl-D-alanine + ADP + phosphate + H(+) [RHEA:11224]
Member: UDP-N-acetylmuramate dehydrogenase (EC 1.3.1.98). Genes: murB (GIY30_21610, A0A6L7GVK8)
  UDP-N-acetyl-alpha-D-muramate + NADP(+) = UDP-N-acetyl-3-O-(1-carboxyvinyl)-alpha-D-glucosamine + NADPH + H(+) [RHEA:12248]
Member: glutamate racemase (EC 5.1.1.3). Genes: murI (GIY30_14835, A0A6L7GVD0)
  L-glutamate = D-glutamate [RHEA:12813]
Member: UDP-N-acetylmuramoyl-L-alanine--D-glutamate ligase (EC 6.3.2.9). Genes: murD (GIY30_07100, A0A6L7GMH4)
  UDP-N-acetyl-alpha-D-muramoyl-L-alanine + D-glutamate + ATP = UDP-N-acetyl-alpha-D-muramoyl-L-alanyl-D-glutamate + ADP + phosphate + H(+) [RHEA:16429]
Member: UDP-N-acetylglucosamine 1-carboxyvinyltransferase (EC 2.5.1.7). Genes: murA (GIY30_17865, A0A6L7GXC4)
  phosphoenolpyruvate + UDP-N-acetyl-alpha-D-glucosamine = UDP-N-acetyl-3-O-(1-carboxyvinyl)-alpha-D-glucosamine + phosphate [RHEA:18681]
Member: UDP-N-acetylmuramate--L-alanine ligase (EC 6.3.2.8). Genes: murC (GIY30_07115, A0A6L7GNC5)
  UDP-N-acetyl-alpha-D-muramate + L-alanine + ATP = UDP-N-acetyl-alpha-D-muramoyl-L-alanine + ADP + phosphate + H(+) [RHEA:23372]
Member: UDP-N-acetylmuramoyl-L-alanyl-D-glutamate--2,6-diaminopimelate ligase (EC 6.3.2.13). Genes: murE (GIY30_07085, A0A6L7GMK4)
  UDP-N-acetyl-alpha-D-muramoyl-L-alanyl-D-glutamate + meso-2,6-diaminopimelate + ATP = UDP-N-acetyl-alpha-D-muramoyl-L-alanyl-gamma-D-glutamyl-meso-2,6-diaminopimelate + ADP + phosphate + H(+) [RHEA:23676]
Member: peptidoglycan glycosyltransferase (EC 2.4.99.28). Genes: ftsW (GIY30_07105, A0A6L7GMI4)
  [GlcNAc-(1->4)-Mur2Ac(oyl-L-Ala-gamma-D-Glu-L-Lys-D-Ala-D-Ala)](n)-di-trans,octa-cis-undecaprenyl diphosphate + beta-D-GlcNAc-(1->4)-Mur2Ac(oyl-L-Ala-gamma-D-Glu-L-Lys-D-Ala-D-Ala)-di-trans,octa-cis-undecaprenyl diphosphate = [GlcNAc-(1->4)-Mur2Ac(oyl-L-Ala-gamma-D-Glu-L-Lys-D-Ala-D-Ala)](n+1)-di-trans,octa-cis-undecaprenyl diphosphate + di-trans,octa-cis-undecaprenyl diphosphate + H(+) [RHEA:23708]
Member: UDP-N-acetylmuramoyl-tripeptide--D-alanyl-D-alanine ligase (EC 6.3.2.10). Genes: murF (GIY30_09835, A0A6L7GP45)
  D-alanyl-D-alanine + UDP-N-acetyl-alpha-D-muramoyl-L-alanyl-gamma-D-glutamyl-meso-2,6-diaminopimelate + ATP = UDP-N-acetyl-alpha-D-muramoyl-L-alanyl-gamma-D-glutamyl-meso-2,6-diaminopimeloyl-D-alanyl-D-alanine + ADP + phosphate + H(+) [RHEA:28374]
Member: phospho-N-acetylmuramoyl-pentapeptide-transferase (EC 2.7.8.13). Genes: mraY (GIY30_07095, A0A6L7GRD0)
  UDP-N-acetyl-alpha-D-muramoyl-L-alanyl-gamma-D-glutamyl-meso-2,6-diaminopimeloyl-D-alanyl-D-alanine + di-trans,octa-cis-undecaprenyl phosphate = di-trans,octa-cis-undecaprenyl diphospho-N-acetyl-alpha-D-muramoyl-L-alanyl-D-glutamyl-meso-2,6-diaminopimeloyl-D-alanyl-D-alanine + UMP [RHEA:28386]
Member: undecaprenyldiphospho-muramoylpentapeptide beta-N-acetylglucosaminyltransferase (EC 2.4.1.227). Genes: murG (GIY30_07110, A0A6L7GPG2)
  di-trans,octa-cis-undecaprenyl diphospho-N-acetyl-alpha-D-muramoyl-L-alanyl-D-glutamyl-meso-2,6-diaminopimeloyl-D-alanyl-D-alanine + UDP-N-acetyl-alpha-D-glucosamine = di-trans,octa-cis-undecaprenyl diphospho-[N-acetyl-alpha-D-glucosaminyl-(1->4)]-N-acetyl-alpha-D-muramoyl-L-alanyl-D-glutamyl-meso-2,6-diaminopimeloyl-D-alanyl-D-alanine + UDP + H(+) [RHEA:31227]
Member: lipid II isoglutaminyl synthase (glutamine-hydrolyzing) (EC 6.3.5.13); glutaminase (EC 3.5.1.2). Genes: gatD (GIY30_20915, A0A6L7GWE9)
  beta-D-GlcNAc-(1->4)-Mur2Ac(oyl-L-Ala-gamma-D-Glu-L-Lys-D-Ala-D-Ala)-di-trans,octa-cis-undecaprenyl diphosphate + L-glutamine + ATP + H2O = beta-D-GlcNAc-(1->4)-Mur2Ac(oyl-L-Ala-D-isoglutaminyl-L-Lys-D-Ala-D-Ala)-di-trans,octa-cis-undecaprenyl diphosphate + L-glutamate + ADP + phosphate + H(+) [RHEA:57928]
  L-glutamine + H2O = L-glutamate + NH4(+) [RHEA:15889]
Member: lipid II isoglutaminyl synthase (glutamine-hydrolyzing) (EC 6.3.5.13). Genes: murT (GIY30_20910, A0A6L7GXL0)
  beta-D-GlcNAc-(1->4)-Mur2Ac(oyl-L-Ala-gamma-D-Glu-L-Lys-D-Ala-D-Ala)-di-trans,octa-cis-undecaprenyl diphosphate + L-glutamine + ATP + H2O = beta-D-GlcNAc-(1->4)-Mur2Ac(oyl-L-Ala-D-isoglutaminyl-L-Lys-D-Ala-D-Ala)-di-trans,octa-cis-undecaprenyl diphosphate + L-glutamate + ADP + phosphate + H(+) [RHEA:57928]
  beta-D-GlcNAc-(1->4)-Mur2Ac(oyl-L-Ala-gamma-D-O-P-Glu-L-Lys-D-Ala-D-Ala)-di-trans,octa-cis-undecaprenyl diphosphate + NH4(+) = beta-D-GlcNAc-(1->4)-Mur2Ac(oyl-L-Ala-D-isoglutaminyl-L-Lys-D-Ala-D-Ala)-di-trans,octa-cis-undecaprenyl diphosphate + phosphate + H(+) [RHEA:57932]
  beta-D-GlcNAc-(1->4)-Mur2Ac(oyl-L-Ala-gamma-D-Glu-L-Lys-D-Ala-D-Ala)-di-trans,octa-cis-undecaprenyl diphosphate + ATP = beta-D-GlcNAc-(1->4)-Mur2Ac(oyl-L-Ala-gamma-D-O-P-Glu-L-Lys-D-Ala-D-Ala)-di-trans,octa-cis-undecaprenyl diphosphate + ADP [RHEA:59488]
Other members. Genes: GIY30_14440 (A0A6L7GRP2), GIY30_14650 (A0A6L7GRT3), GIY30_21670 (A0A6L7GWS0)

Pathway: peptidoglycan biosynthesis (cell wall biogenesis) in Gordonia mangrovi.
